Spermidine biosynthesis

Organism: Leersia perrieri
Source: Plant Reactome R-LPE-1119343; GO: spermidine biosynthetic process (GO:0008295)

Inferred computationally, by protein orthology, from the curated rice pathway; names of forms and residue numbers follow that pathway's proteins.

Parent pathway: Amine and polyamine biosynthesis

Steps in order:

(1) Adenosylmethionine decarboxylase
Equation: AdoMet => CO2 + dc-AdoMet
Location: cytosol
Catalyst: adenosylmethionine decarboxylase, adenosylmethionine decarboxylase activity (EC 4.1.1.50)
Where:
  AdoMet = S-adenosyl-L-methionine zwitterion
  dc-AdoMet = S-adenosylmethioninaminium
  adenosylmethionine decarboxylase = any of LPERR02G19340, LPERR04G14070
Next: step 2
Leads on, in another pathway, to: Spermine synthase (in Spermine biosynthesis)

(2) Spermidine synthase
Equation: Putrescine + dc-AdoMet => MTAD + SPM
Location: cytosol
Catalyst: spermidine synthase, spermidine synthase activity (EC 2.5.1.16)
Where:
  Putrescine = 1,4-butanediammonium
  MTAD = 5'-S-methyl-5'-thioadenosine
  SPM = spermidine(3+)
  spermidine synthase = any of LPERR06G14020, LPERR07G09530
Follows, from another pathway: N-carbamoylputrescine amidase (in Putrescine biosynthesis II)

Genes (4): LPERR02G19340, LPERR04G14070, LPERR06G14020, LPERR07G09530